Organism: Tripterygium wilfordii. Proteins placed by automatic annotation (unreviewed entries).

Other members. Genes: HS088_TW21G00604 (A0A7J7C3M2), HS088_TW13G00990 (A0A7J7CVD3), HS088_TW09G00910 (A0A7J7D9C8), HS088_TW09G01102 (A0A7J7D9J8), HS088_TW04G00455 (A0A7J7DQ71), HS088_TW01G01017 (A0A7J7E3A4)

Pathway: L-cysteine biosynthesis (amino-acid biosynthesis) in Tripterygium wilfordii.
